L-tryptophan degradation I (via anthranilate) in Chrysoparadoxa australica
Subsystem of phaeogem Chrysoparadoxa australica, a genome-scale metabolic model of Chrysoparadoxa australica. It holds 3 reactions and 6 genes.

reaction | equation | compartment | EC | gene rule | PMID
D-tryptophan:oxygen 2,3-oxidoreductase (decyclizing) | L-tryptophan + dioxygen -> N-Formyl-L-kynurenine | cytosol | - | (C_australica_Contig_1263_5_1) or (C_australica_Contig_3946_1_1) | -
aryl-formylamine amidohydrolase | N-Formyl-L-kynurenine + H2O -> L-kynurenine + formate + H+ | cytosol | - | C_australica_Contig_5350_1_1 | -
L-Kynurenine hydrolase | L-kynurenine + H2O -> H+ + L-alanine + anthranilate | cytosol | - | (C_australica_Contig_11840_1_1) or (C_australica_Contig_19379_1_1) or (C_australica_Contig_4436_1_1) | -